Pathway: mRNA surveillance pathway - Helicoverpa zea (corn earworm)
KEGG pathway hze03015
Organism: Helicoverpa zea (corn earworm) (Eukaryotes > Animals > Insects > Lepidoptera)
Projected from a reference pathway through KEGG orthologs, so not all of it need apply to this organism.
Class: Genetic Information Processing > Translation

The mRNA surveillance pathway is a quality control mechanism that detects and degrades abnormal mRNAs. These pathways include nonsense-mediated mRNA decay (NMD), nonstop mRNA decay (NSD), and no-go decay (NGD). NMD is a mechanism that eliminates mRNAs containing premature translation-termination codons (PTCs). In vertebrates, PTCs trigger efficient NMD when located upstream of an exon junction complex (EJC). Upf3, together with Upf1 and Upf2, may signal the presence of the PTC to the 5'end of the transcript, resulting in decapping and rapid exonucleolytic digestion of the mRNA. In the NSD pathway, which targets mRNAs lacking termination codons, the ribosome is believed to translate through the 3' untranslated region and stall at the end of the poly(A) tail. NSD involves an eRF3-like protein, Ski7p, which is hypothesized to bind the empty A site of the ribosome and recruit the exosome to degrade the mRNA from the 3' end. NGD targets mRNAs with stalls in translation elongation for endonucleolytic cleavage in a process involving the Dom34 and Hbs1 proteins.

## Interactions and regulation (reference wiring, genes placed by orthology)
* Cbp80 binds Cbp20 and Upf1.
* Cpsf5 binds Cpsf6.
* cbc binds Pcf11.
* The complex of Fip1 + Cpsf73 + CPSF2 + CPSF1 + Clp binds the complex of Wdr33 + Wdr82 + 124636487 [PPP1C]/124639751 [PPP1C] + Ssu72.
* sbr binds Nxt1.
* Sym binds the complex of CstF50 + CstF64 + su(f).
* Rbp6/Hrb27C/msi binds Pabp.
* eRF1 binds the complex of Upf1 + Upf2 + Upf3.
* The complex of Upf1 + Upf2 + Upf3 binds eRF3/124645240 [ERF3].
* eRF3/124645240 [ERF3] binds Pabp.
* nonC binds mts group (mts, tws, wdb, Pp2A-29B, 124641318 [PPP2R3], 124643486 [PPP2R3], 124640462 [PPP2R5]) and 124644346 [SMG7].
* nonC activates Upf1 by phosphorylation and binding.
* 124644346 [SMG7] binds Smg5 and Upf1.
* Smg5 binds Upf1.
* mts group binds Smg5 and Smg6.
* Smg6 binds Upf1.
* HBS1 binds pelo.

## Genes
* Cbp80 (124636964): nuclear cap-binding protein subunit 1 [K12882]
* Cbp20 (124642194): nuclear cap-binding protein subunit 2 [K12883]
* Upf3 (124629936): regulator of nonsense transcripts 3B isoform X1 [K14328]
* tsu (124643570): RNA-binding protein 8A [K12876]
* mago (124643689): protein mago nashi homolog [K12877]
* btz (124641573): protein CASC3-like isoform X1 [K14323]
* eIF4AIII (124639944): eukaryotic initiation factor 4A-III [K13025; EC 5.6.2.7]
* Bin1 (124633921): histone deacetylase complex subunit SAP18 [K14324]
* Pnn (124640368): pinin [K13114]
* 124637755: RNA-binding protein with serine-rich domain 1-A-like [K14325]
* Ref1 (124637798): THO complex subunit 4 [K12881]
* Dbp80 (124632348): DEAD-box helicase Dbp80 [K18655; EC 5.6.2.7]
* Gle1 (124640343): mRNA export factor Gle1 [K18723]
* sbr (124636246): nuclear RNA export factor 1 [K14284]
* Nxt1 (124640378): NTF2-related export protein [K14285]
* Hel25E (124639343): ATP-dependent RNA helicase WM6 [K12812; EC 5.6.2.7]
* Pym (124637827): partner of Y14 and mago [K14294]
* Srrm1 (124630238): serine/arginine repetitive matrix protein 1 isoform X1 [K13171]
* mRNA-cap (124645941): mRNA-capping enzyme [K13917; EC 2.7.7.50, 3.6.1.74]
* Rnmt (124646211): mRNA cap guanine-N7 methyltransferase [K00565; EC 2.1.1.56]
* 124631001: RNA-binding protein cabeza-like [K13098]
* 124631329: TAR DNA-binding protein 43-like [K23600]
* TBPH (124635299): TAR DNA-binding protein 43-like [K23600]
* 124636971: TAR DNA-binding protein 43-like [K23600]
* Pabp2 (124638389): polyadenylate-binding protein 2 [K14396]
* Cpsf5 (124644458): cleavage and polyadenylation specificity factor subunit 5 [K14397]
* Cpsf6 (124635535): cleavage and polyadenylation specificity factor subunit 6 isoform X1 [K14398]
* hrg (124642957): poly(A) polymerase type 3 [K14376; EC 2.7.7.19]
* cbc (124639973): protein CLP1 homolog [K14399; EC 2.7.1.78]
* Pcf11 (124635508): pre-mRNA cleavage complex 2 protein Pcf11 isoform X1 [K14400]
* CPSF1 (124642234): cleavage and polyadenylation specificity factor subunit 1 isoform X1 [K14401]
* CPSF2 (124640228): probable cleavage and polyadenylation specificity factor subunit 2 [K14402]
* Cpsf73 (124638197): cleavage and polyadenylation specificity factor 73 [K14403; EC 3.1.27.-]
* Clp (124634897): cleavage and polyadenylation specificity factor subunit 4 [K14404]
* Fip1 (124639796): pre-mRNA 3'-end-processing factor FIP1 [K14405]
* Wdr33 (124639092): pre-mRNA 3' end processing protein WDR33 [K15542]
* Wdr82 (124646139): WD repeat-containing protein 82 [K14962]
* 124636487: serine/threonine-protein phosphatase PP1-beta catalytic subunit [K06269; EC 3.1.3.16]
* 124639751: serine/threonine-protein phosphatase alpha-2 isoform-like [K06269; EC 3.1.3.16]
* Ssu72 (124632724): RNA polymerase II subunit A C-terminal domain phosphatase SSU72 [K15544; EC 3.1.3.16]
* CstF50 (124644224): cleavage stimulation factor subunit 1 [K14406]
* CstF64 (124634307): cleavage stimulation factor subunit 2 tau variant [K14407]
* su(f) (124643799): protein suppressor of forked [K14408]
* Sym (124636174): symplekin isoform X1 [K06100]
* Rbp6 (124631093): RNA-binding protein Musashi homolog Rbp6 isoform X1 [K14411]
* Hrb27C (124637150): heterogeneous nuclear ribonucleoprotein 27C isoform X1 [K14411]
* msi (124643997): RNA-binding protein Musashi homolog 2 isoform X1 [K14411]
* Pabp (124634414): polyadenylate-binding protein 1 [K13126]
* eRF1 (124644351): eukaryotic peptide chain release factor subunit 1 isoform X1 [K03265]
* eRF3 (124632927): eukaryotic peptide chain release factor GTP-binding subunit ERF3A isoform X1 [K03267]
* 124645240: eukaryotic peptide chain release factor GTP-binding subunit ERF3A-like [K03267]
* Upf1 (124636808): regulator of nonsense transcripts 1 [K14326; EC 5.6.2.5, 5.6.2.3]
* Upf2 (124646233): regulator of nonsense transcripts 2 [K14327]
* nonC (124634970): serine/threonine-protein kinase SMG1 [K08873; EC 2.7.11.1]
* 124644346: nonsense-mediated mRNA decay factor SMG7-like isoform X1 [K14409]
* Smg5 (124637103): nonsense-mediated mRNA decay factor SMG5 [K11125]
* Smg6 (124631327): telomerase-binding protein EST1A isoform X1 [K11124; EC 3.1.-.-]
* mts (124639087): serine/threonine-protein phosphatase 2A catalytic subunit beta isoform [K04382; EC 3.1.3.16]
* Pp2A-29B (124641869): serine/threonine-protein phosphatase PP2A 65 kDa regulatory subunit [K03456]
* tws (124642013): serine/threonine-protein phosphatase 2A 55 kDa regulatory subunit B alpha isoform isoform X1 [K04354]
* 124641318: serine/threonine-protein phosphatase 2A regulatory subunit B'' subunit gamma-like [K11583]
* 124643486: uncharacterized protein LOC124643486 [K11583]
* wdb (124639940): serine/threonine-protein phosphatase 2A 56 kDa regulatory subunit epsilon isoform-like [K11584]
* 124640462: serine/threonine-protein phosphatase 2A 56 kDa regulatory subunit gamma isoform-like isoform X1 [K11584]
* HBS1 (124640595): protein HBS1 [K14416]
* pelo (124631261): protein pelota [K06965]
